Carbohydrate-active enzymes of one genome, by CAZy family (locus or protein name [GenBank protein]).
Glycoside Hydrolases (GH) in 23 proteins; GlycosylTransferases (GT) in 34 proteins; Carbohydrate Esterases (CE) in 2 proteins; Carbohydrate-Binding Modules (CBM) in 6 proteins

GH1
  ncot_18475 [QIX28354.1]
GH6
  ncot_18155 [QIX28299.1]
GH13
  ncot_03005 [QIX25672.1]
  ncot_16595 [QIX28028.1]
  ncot_12855 [QIX27391.1]
  ncot_12860 (TreS) [QIX27392.1]
  ncot_11635 (TreY) [QIX27177.1]
GH15
  ncot_10725 [QIX27013.1]
GH16
  ncot_05610 [QIX26136.1]
  ncot_05615 [QIX26137.1]
  ncot_15945 [QIX27912.1]
GH25
  ncot_18720 [QIX28397.1]
GH38
  ncot_01370 [QIX25387.1]
GH178
  ncot_08455 [QIX26634.1]
GH184
  ncot_14610 [QIX27689.1]
GHnc
  ncot_15090 [QIX27770.1]
  ncot_17295 [QIX28148.1]
  ncot_09075 [QIX26739.1]
GT2
  ncot_15610 [QIX27857.1]
  ncot_15315 [QIX27808.1]
  ncot_04450 [QIX25933.1]
  ncot_04445 [QIX25932.1]
  ncot_04510 [QIX25943.1]
  ncot_04460 [QIX25935.1]
  ncot_08750 [QIX28687.1]
  ncot_15670 [QIX28841.1]
  ncot_05980 [QIX26200.1]
  ncot_13125 [QIX27443.1]
  ncot_06000 [QIX26204.1]
GT4
  ncot_07220 [QIX26414.1]
  ncot_12015 [QIX27243.1]
  ncot_01940 [QIX25485.1]
  ncot_02865 (MshA) [QIX25646.1]
  ncot_04120 [QIX25874.1]
  ncot_06180 [QIX26237.1]
  ncot_08445 [QIX26632.1]
  ncot_15615 [QIX27858.1]
  ncot_01970 [QIX25490.1]
GT20
  ncot_03135 [QIX25693.1]
GT26
  ncot_15565 [QIX27848.1]
GT28
  ncot_06935 (MurG) [QIX28646.1]
GT35
  ncot_12850 [QIX27390.1]
GT39
  ncot_16425 [QIX28001.1]
GT51
  ncot_19280 [QIX28493.1]
  ncot_17990 [QIX28271.1]
GT81
  ncot_02430 [QIX28560.1]
GT119
  ncot_06930 (FtsW) [QIX26364.1]
  ncot_05290 (RodA) [QIX26079.1]
  ncot_00110 [QIX25163.1]
GTnc
  ncot_01935 [QIX25484.1]
  ncot_15620 [QIX27859.1]
  ncot_05785 [QIX26164.1]
CE14
  ncot_14650 (MshB) [QIX27696.1]
  ncot_15165 (McA) [QIX28826.1]
CBM48+GH13
  ncot_12840 (GlgX) [QIX27388.1]
  ncot_12870 (GlgB) [QIX27394.1]
  ncot_11640 (TreZ) [QIX27178.1]
  ncot_11630 (GlgX) [QIX28750.1]
CBM50
  ncot_14440 [QIX27661.1]
CBM50+GH23
  ncot_06770 [QIX26334.1]

The entry described above is Nocardioides sp. JQ2195.